# Aeromonas caviae 8LM

Carbohydrate-active enzymes of this genome, by CAZy family (locus or protein name [GenBank protein]).
Taxonomy ID: 648
Lineage: cellular organisms; Bacteria; Pseudomonadati; Pseudomonadota; Gammaproteobacteria; Aeromonadales; Aeromonadaceae; Aeromonas
Glycoside Hydrolases (GH) in 38 proteins; GlycosylTransferases (GT) in 21 proteins; Carbohydrate Esterases (CE) in 3 proteins; Auxiliary Activitys (AA) in 1 proteins; Carbohydrate-Binding Modules (CBM) in 12 proteins

GH1
  VI35_10125 [ATP90568.1]
  VI35_09655 [ATP90497.1]
GH2
  VI35_20380 [ATP92106.1]
  VI35_00975 (LacZ) [ATP89193.1]
GH3
  VI35_10145 [ATP90572.1]
GH8
  VI35_17495 [ATP92424.1]
GH13
  VI35_15380 [ATP91333.1]
  VI35_09775 [ATP90519.1]
  VI35_18990 [ATP91883.1]
  VI35_03435 [ATP89572.1]
GH18+CBM5+CBM5
  VI35_16365 [ATP91491.1]
GH20
  VI35_06540 [ATP90027.1]
GH23
  VI35_12255 [ATP90868.1]
  VI35_19600 [ATP91981.1]
  VI35_11700 [ATP90788.1]
  VI35_02750 [ATP89464.1]
  VI35_02195 [ATP92248.1]
  VI35_16460 [ATP91506.1]
  VI35_14950 [ATP92402.1]
GH23+CBM50+CBM50+CBM50
  VI35_06715 [ATP90045.1]
GH24
  VI35_08975 [ATP90387.1]
  VI35_07905 [ATP90228.1]
GH42
  VI35_09265 [ATP90435.1]
GH53
  VI35_09225 [ATP90427.1]
  VI35_09260 [ATP90434.1]
  VI35_09275 (fragment) [ATP90437.1]
  VI35_09280 (fragment) [ATP90438.1]
GH73
  VI35_13615 [ATP91068.1]
GH77
  VI35_17225 [ATP91618.1]
GH102
  VI35_11175 [ATP90723.1]
GH103
  VI35_10335 [ATP90593.1]
  VI35_05050 (MltB) [ATP89805.1]
  VI35_06600 [ATP90035.1]
GHnc
  VI35_17800 [ATP92427.1]
  VI35_10825 [ATP90666.1]
GT1
  VI35_16775 [ATP91555.1]
GT2
  VI35_00455 [ATP92229.1]
  VI35_15365 [ATP91332.1]
  VI35_13820 (fragment) [ATP92391.1]
  VI35_16450 [ATP91504.1]
GT4+CE4
  VI35_20575 [ATP92133.1]
GT5
  VI35_02685 [ATP89454.1]
GT9
  VI35_00460 (WaaF) [ATP89114.1]
  VI35_00450 [ATP89113.1]
  VI35_20550 [ATP92128.1]
GT25
  VI35_20560 [ATP92130.1]
GT28
  VI35_02250 (MurG) [ATP89391.1]
GT30
  VI35_00465 [ATP89115.1]
GT32
  VI35_20555 [ATP92129.1]
GT35
  VI35_11595 [ATP90772.1]
GT51
  VI35_05355 [ATP89849.1]
  VI35_07380 (PbpC) [ATP92312.1]
GT104
  VI35_05210 [ATP89830.1]
GT119
  VI35_02245 [ATP89390.1]
  VI35_05055 [ATP89806.1]
GTnc
  VI35_07455 (fragment) [ATP90159.1]
CE9
  VI35_06525 [ATP90024.1]
CE11
  VI35_02275 (LpxC) [ATP89395.1]
AA10+CBM73
  VI35_17575 [ATP91661.1]
CBM5+GH19
  VI35_11265 [ATP90734.1]
CBM34+GH13
  VI35_00710 [ATP92233.1]
CBM41+CBM48+GH13
  VI35_17470 [ATP91649.1]
CBM50
  VI35_08490 [ATP90311.1]
  VI35_20135 [ATP92067.1]
  VI35_16600 [ATP91526.1]
CBM50+CBM50
  VI35_03390 [ATP89564.1]
CBMnc
  VI35_00140 [ATP89065.1]